One subsystem of AGORA2 Fusobacterium necrophorum subsp funduliforme Fnf 1007, a genome-scale metabolic model of Fusobacterium necrophorum subsp funduliforme Fnf 1007, version 2.01: 4 reactions and 7 genes.

1. S-Alkyl-L-cysteine S-oxide alkyl-sulfenate-lyase
   S-Alkyl-L-cysteine S-oxide <=> 2-aminoacrylic acid + Alkyl sulfenate  (cytosol)
   Genes: HMPREF1127_RS07950 or HMPREF1127_RS05640

2. thiol-containing-reductant:hydroperoxide oxidoreductase
   2 Aryl thiol + Hydroperoxide <=> Water + alcohol + Oxidized thiol-containing reductant (R-S-S-R)  (cytosol)
   Genes: WP_005960511.1

3. Thioredoxin reductase (EC 1.8.1.9)
   proton + Nicotinamide adenine dinucleotide phosphate - reduced + Oxidized thioredoxin <=> Nicotinamide adenine dinucleotide phosphate + Reduced thioredoxin  (cytosol)
   Genes: WP_005963349.1 or WP_005960517.1 or HMPREF1127_RS07175
   MetaNetX MNXR84310

4. Thiosulfate thiol sulfurtransferase
   2 Reduced glutathione + thiosulfate(2-) <=> Oxidized glutathione + Hydrogen sulfide + Sulfite  (cytosol)
   Genes: HMPREF1127_RS00970
   MetaNetX MNXR84885

Genes: HMPREF1127_RS07950, HMPREF1127_RS05640, WP_005960511.1, WP_005963349.1, WP_005960517.1, HMPREF1127_RS07175, HMPREF1127_RS00970

Subsystem: Sulfur metabolism